One subsystem of EMBL GEMs Chroogloeocystis siderophila 5 2 s c 1, a genome-scale metabolic model of Chroogloeocystis siderophila 5 2 s c 1: 4 reactions and 4 genes.
The model file names no subsystems; reactions are grouped by the subsystem or pathway that their identifiers have in BiGG, VMH, KEGG or MetaCyc, so a group may be only a fragment of its pathway.

reaction | equation | compartment | EC | gene rule | PMID
FORAMD | H2O + Formamide → Formate + Ammonium | cytosol | 3.5.1.49 | WP_073547750.1 or WP_073548320.1 | -
Gluconokinase | ATP + D Gluconate → 6-Phospho-D-gluconate + ADP + H+ | cytosol | 2.7.1.12 | WP_073549286.1 | -
Inositol catabolic reactions  lumped | ATP + 2-Inosose → ADP + Dihydroxyacetone phosphate + 2 H+ + Malonate semialdehyde | cytosol | - | - | -
B phosphoglucomutase | Beta D glucose 6 phosphate ⇌ Beta D Glucose 1 phosphate | cytosol | 5.4.2.6 | WP_073549833.1 | -

Genes: WP_073547750.1, WP_073548320.1, WP_073549286.1, WP_073549833.1

Subsystem: Carbohydrates and related molecules